Integrin cell surface interactions

Organism: Gallus gallus
Source: Reactome R-GGA-216083; GO: extracellular matrix organization (GO:0030198)

Inferred computationally, by protein orthology, from the curated human pathway; names of forms and residue numbers follow that pathway's proteins.

Part of: Extracellular matrix organization

PMID: 10215583, 15147720, 8866399, 19273203, 12231361

Steps (the source gives no order; links and order are inferred where one step's product is used by another):

(1) ITGA4:ITGB1 binds natalizumab
Inputs: AN100226 (6591) [extracellular region] + ITGA4:ITGB1 [plasma membrane]
Outputs: ITGA4:ITGB1:natalizumab [plasma membrane]
Where:
  ITGA4:ITGB1 = complex of ITGB1, ITGA4
  ITGA4:ITGB1:natalizumab = complex of AN100226 (6591), ITGA4:ITGB1
PMID: 15293871, 15851719
Leads to: step 2

(2) Integrin alpha4beta1 binds JAM2:JAM3
Inputs: JAM2:JAM3 + ITGA4:ITGB1
Outputs: integrin alpha4beta1:JAM2:JAM3
Location: plasma membrane
Negative regulators: ITGA4:ITGB1:natalizumab
Where:
  JAM2:JAM3 = complex of JAM2, JAM3
  integrin alpha4beta1:JAM2:JAM3 = complex of JAM2:JAM3, ITGA4:ITGB1
PMID: 12070135, 17525755
Follows, from another pathway: JAM2 binds JAM3 (in Cell surface interactions at the vascular wall)

(3) Osteopontin binds CD44
Inputs: CD44 [plasma membrane] + SPP1 [extracellular region]
Outputs: SPP1:CD44 [plasma membrane]
Where:
  SPP1:CD44 = complex of CD44, SPP1
PMID: 18292776, 23251004, 9892210, 10593924, 8560266, 7532190, 9547293, 21232243, 8910476

(4) Endostatin binds integrin alphaVbeta3, alphaVbeta5, alpha3beta1, alpha5beta1
Inputs: Integrins alphaVbeta3, alphaVbeta5, alpha3beta1, alpha5beta1 [plasma membrane] + 3x4Hyp-3Hyp-GalHyl-COL18A1(?-1754) [extracellular region]
Outputs: Endostatin:Integrins alphaVbeta3, alphaVbeta5, alpha3beta1, alpha5beta1 [plasma membrane]
Where:
  Integrins alphaVbeta3, alphaVbeta5, alpha3beta1, alpha5beta1 = any of Integrin alphaVbeta3, Integrin alphaVbeta5, Integrin alpha3beta1, Integrin alpha5beta1
  Integrin alphaVbeta3 = complex of ITGAV(31-1048), ITGB3
  Integrin alphaVbeta5 = complex of ITGB5, ITGAV(31-1048)
  Integrin alpha3beta1 = complex of ITGB1, ITGA3(33-1051)
  Integrin alpha5beta1 = complex of ITGA5(42-894), ITGB1
  3x4Hyp-3Hyp-GalHyl-COL18A1(?-1754): with 3 x (2S,4R)-4-hydroxyproline, (2S,3S)-3-hydroxyproline, O5-galactosyl-L-hydroxylysine
  Endostatin:Integrins alphaVbeta3, alphaVbeta5, alpha3beta1, alpha5beta1 = complex of Integrins alphaVbeta3, alphaVbeta5, alpha3beta1, alpha5beta1, 3x4Hyp-3Hyp-GalHyl-COL18A1(?-1754)
PMID: 22884367, 19472178, 19502598, 11158588

(5) Canstatin binds integrins alphaVbeta3, alphaVbeta5
Inputs: 3x4Hyp-3Hyp-GalHyl-COL4A2(1486-1712) [extracellular region] + Integrins alphaVbeta3, alphaVbeta5 [plasma membrane]
Outputs: Canstatin:Integrins alphaVbeta3, alphaVbeta5 [plasma membrane]
Where:
  3x4Hyp-3Hyp-GalHyl-COL4A2(1486-1712): with 3 x (2S,4R)-4-hydroxyproline, (2S,3S)-3-hydroxyproline, O5-galactosyl-L-hydroxylysine
  Integrins alphaVbeta3, alphaVbeta5 = any of Integrin alphaVbeta3, Integrin alphaVbeta5
  Canstatin:Integrins alphaVbeta3, alphaVbeta5 = complex of 3x4Hyp-3Hyp-GalHyl-COL4A2(1486-1712), Integrins alphaVbeta3, alphaVbeta5
PMID: 15899827

(6) Interaction of integrin alphaVbeta3 with von Willbrand Factor
Inputs: Integrin alphaVbeta3 [plasma membrane] + VWF multimer [extracellular region]
Outputs: Integrin alphaVbeta3:VWF multimer [plasma membrane]
Where:
  Integrin alphaVbeta3:VWF multimer = complex of Integrin alphaVbeta3, VWF multimer
PMID: 7505120

(7) Interaction of integrin alphaVbeta3 with Fibrillin
Inputs: Integrin alphaVbeta3 [plasma membrane] + FBN1(28-2871) [extracellular region]
Outputs: Integrin alphaVbeta3:Fibrillin-1 [plasma membrane]
Where:
  Integrin alphaVbeta3:Fibrillin-1 = complex of Integrin alphaVbeta3, FBN1(28-2871)
PMID: 12807887

(8) Basigin binds to integrins
Inputs: BSG + Integrin alpha3beta1, alpha6beta1
Outputs: BSG:Integrin alpha3beta1, alpha6beta1
Location: plasma membrane
Where:
  Integrin alpha3beta1, alpha6beta1 = any of Integrin alpha3beta1, Integrin alpha6beta1
  Integrin alpha6beta1 = complex of ITGA6(24-1130), ITGB1
  BSG:Integrin alpha3beta1, alpha6beta1 = complex of BSG, Integrin alpha3beta1, alpha6beta1
PMID: 9360995

(9) Interaction of integrin alpha9beta1 with Tenascin-C
Inputs: Integrin alpha9beta1 [plasma membrane] + Tenascin-C hexamer [extracellular region]
Outputs: Integrin alpha9beta1:Tenascin-C hexamer [plasma membrane]
Where:
  Integrin alpha9beta1 = complex of ITGA9, ITGB1
  Tenascin-C hexamer = complex of 6 TNC
  Integrin alpha9beta1:Tenascin-C hexamer = complex of Integrin alpha9beta1, Tenascin-C hexamer
PMID: 9565552

(10) Integrin alphaXbeta2 binds JAM3
Inputs: ITGAX:ITGB2 + JAM3
Outputs: Integrin alphaXbeta2:JAM3
Location: plasma membrane
Where:
  ITGAX:ITGB2 = complex of ITGAD(20-1163), ITGB2
  Integrin alphaXbeta2:JAM3 = complex of ITGAX:ITGB2, JAM3
PMID: 12208882, 17525755, 17625065

(11) SPP1 (osteopontin) binds integrin alpha5beta1, alpha9beta1
Inputs: Integrin alpha5beta1, alpha9beta1 [plasma membrane] + SPP1 [extracellular region]
Outputs: SPP1:Integrin alpha5beta1, alpha9beta1 [plasma membrane]
Where:
  Integrin alpha5beta1, alpha9beta1 = any of Integrin alpha5beta1, Integrin alpha9beta1
  SPP1:Integrin alpha5beta1, alpha9beta1 = complex of Integrin alpha5beta1, alpha9beta1, SPP1
PMID: 9892210, 10673366, 10593924, 9614184, 7532190, 9547293, 21232243, 8910476

(12) Interaction of integrin alphaIIb beta 3 with THBS1 (Thrombospondin-1)
Inputs: THBS1 [extracellular region] + Integrin alphaIIb:beta3 [plasma membrane]
Outputs: Integrin alphaIIbbeta3:THBS1 [plasma membrane]
Where:
  Integrin alphaIIb:beta3 = complex of ITGA2B(32-1039), ITGB3
  Integrin alphaIIbbeta3:THBS1 = complex of THBS1, Integrin alphaIIb:beta3
PMID: 2010551

(13) VTN (vitronectin) binds Integrin alphaVbeta3, alphaVbeta5, alphaVbeta8
Inputs: VTN [extracellular region] + Integrin alphaVbeta3, 5, 8 [plasma membrane]
Outputs: VTN:Integrin alphaVbeta3, 5, 8 [plasma membrane]
Where:
  Integrin alphaVbeta3, 5, 8 = any of Integrin alphaVbeta3, Integrin alphaVbeta5, Integrin alphaVbeta8
  Integrin alphaVbeta8 = complex of ITGB8, ITGAV(31-1048)
  VTN:Integrin alphaVbeta3, 5, 8 = complex of VTN, Integrin alphaVbeta3, 5, 8
PMID: 17968485, 7525578, 9251239, 7685013, 9443892, 7559467

(14) Integrin alphaMbeta2 (MAC1) binds JAM3
Inputs: Integrin alphaMbeta2 + JAM3
Outputs: Integrin alphaMbeta2:JAM3
Location: plasma membrane
Where:
  Integrin alphaMbeta2 = complex of ITGB2, ITGAD(17-1152)
  Integrin alphaMbeta2:JAM3 = complex of Integrin alphaMbeta2, JAM3
PMID: 17379836, 17525755

(15) Arresten binds integrin alpha1beta1
Inputs: ITGA1:ITGB1 [plasma membrane] + 3x4Hyp-3Hyp-GalHyl-COL4A1(1445-1669) [extracellular region]
Outputs: Arresten:Integrin alpha1beta1 [plasma membrane]
Where:
  ITGA1:ITGB1 = complex of ITGB1, ITGA1
  3x4Hyp-3Hyp-GalHyl-COL4A1(1445-1669): with 3 x (2S,4R)-4-hydroxyproline, (2S,3S)-3-hydroxyproline, O5-galactosyl-L-hydroxylysine
  Arresten:Integrin alpha1beta1 = complex of ITGA1:ITGB1, 3x4Hyp-3Hyp-GalHyl-COL4A1(1445-1669)
PMID: 10811134, 23227231, 36012259, 18775695

(16) Interaction of integrin alpha8beta1 with Tenascin-C
Inputs: Integrin alpha8beta1 [plasma membrane] + Tenascin-C hexamer [extracellular region]
Outputs: Integrin alpha8beta1:Tenascin-C hexamer [plasma membrane]
Where:
  Integrin alpha8beta1 = complex of ITGB1, ITGA8(39-1063)
  Integrin alpha8beta1:Tenascin-C hexamer = complex of Integrin alpha8beta1, Tenascin-C hexamer
PMID: 7541634, 7559467

(17) Integrins alpha4beta1, alpha8beta1, alphaVbeta1, alphaVbeta3, alphaVbeta6 bind Fibronectin matrix
Inputs: Integrin alpha4beta1, alpha8beta1, alphaVbeta1, alphaVbeta3, alphaVbeta6 [plasma membrane] + Fibronectin matrix [extracellular region]
Outputs: Integrin alpha4beta1, alpha8beta1, alphaVbeta6:Fibronectin matrix [plasma membrane]
Where:
  Integrin alpha4beta1, alpha8beta1, alphaVbeta1, alphaVbeta3, alphaVbeta6 = any of ITGA4:ITGB1, Integrin alpha8beta1, Integrin alphaVbeta1, Integrin alphaVbeta3, Integrin alphaVbeta6
  Integrin alphaVbeta1 = complex of ITGAV(31-1048), ITGB1
  Integrin alphaVbeta6 = complex of ITGAV(31-1048), ITGB6
  Integrin alpha4beta1, alpha8beta1, alphaVbeta6:Fibronectin matrix = complex of Fibronectin matrix, Integrin alpha4beta1, alpha8beta1, alphaVbeta1, alphaVbeta3, alphaVbeta6
PMID: 8565074, 8969861, 15721307, 15687337, 1588291, 1532572, 7626807, 9858236, 9159220, 20690820, 7587632, 12415008

(18) Interaction of integrin alphaVbeta3 with PECAM1
Inputs: Integrin alphaVbeta3 + PECAM1
Outputs: Integrin alphaVbeta3:PECAM1
Location: plasma membrane
Where:
  Integrin alphaVbeta3:PECAM1 = complex of Integrin alphaVbeta3, PECAM1
PMID: 8838667, 7542249

(19) Collagen type XIII binds Integrin alpha1beta1
Inputs: Collagen type XIII + ITGA1:ITGB1
Outputs: Collagen type XIII:Integrin alpha1beta1
Location: plasma membrane
Where:
  Collagen type XIII = complex of 3 Collagen alpha-1(XIII) chains
  Collagen alpha-1(XIII) chains = any of Homologues of 3x4Hyp-3Hyp-GalHyl-COL13A1, Homologues of 3x4Hyp-3Hyp-5Hyl-COL13A1, Homologues of 3x4Hyp-3Hyp-GlcGalHyl-COL13A1, Homologues of 3x4Hyp-3Hyp-COL13A1, Homologues of 3x4Hyp-GalHyl-COL13A1, Homologues of 3x4Hyp-5Hyl-COL13A1, Homologues of 3x4Hyp-GlcGalHyl-COL13A1, Homologues of 3x4Hyp-COL13A1, Homologues of GalHyl-COL13A1, Homologues of 5Hyl-COL13A1, Homologues of COL13A1, Homologues of GlcGalHyl-COL13A1
  Homologues of 3x4Hyp-3Hyp-GalHyl-COL13A1 = any of 3x4Hyp-3Hyp-GalHyl-COL13A1 (COL16A1), 3x4Hyp-3Hyp-GalHyl-COL13A1 (LOC101747522)
  3x4Hyp-3Hyp-GalHyl-COL13A1 (COL16A1): with 3 x (2S,4R)-4-hydroxyproline, (2S,3S)-3-hydroxyproline, O5-galactosyl-L-hydroxylysine
  3x4Hyp-3Hyp-GalHyl-COL13A1 (LOC101747522): with 3 x (2S,4R)-4-hydroxyproline, (2S,3S)-3-hydroxyproline, O5-galactosyl-L-hydroxylysine
  Homologues of 3x4Hyp-3Hyp-5Hyl-COL13A1 = any of 3x4Hyp-3Hyp-5Hyl-COL13A1 (COL16A1), 3x4Hyp-3Hyp-5Hyl-COL13A1 (LOC101747522)
  3x4Hyp-3Hyp-5Hyl-COL13A1 (COL16A1): with 3 x (2S,4R)-4-hydroxyproline, (2S,3S)-3-hydroxyproline, (2S,5R)-5-hydroxylysine
  3x4Hyp-3Hyp-5Hyl-COL13A1 (LOC101747522): with 3 x (2S,4R)-4-hydroxyproline, (2S,3S)-3-hydroxyproline, (2S,5R)-5-hydroxylysine
  Homologues of 3x4Hyp-3Hyp-GlcGalHyl-COL13A1 = any of 3x4Hyp-3Hyp-GlcGalHyl-COL13A1 (COL16A1), 3x4Hyp-3Hyp-GlcGalHyl-COL13A1 (LOC101747522)
  3x4Hyp-3Hyp-GlcGalHyl-COL13A1 (COL16A1): with 3 x (2S,4R)-4-hydroxyproline, (2S,3S)-3-hydroxyproline, O5-glucosylgalactosyl-L-hydroxylysine
  3x4Hyp-3Hyp-GlcGalHyl-COL13A1 (LOC101747522): with 3 x (2S,4R)-4-hydroxyproline, (2S,3S)-3-hydroxyproline, O5-glucosylgalactosyl-L-hydroxylysine
  Homologues of 3x4Hyp-3Hyp-COL13A1 = any of 3x4Hyp-3Hyp-COL13A1 (COL16A1), 3x4Hyp-3Hyp-COL13A1 (LOC101747522)
  3x4Hyp-3Hyp-COL13A1 (COL16A1): with 3 x (2S,4R)-4-hydroxyproline, (2S,3S)-3-hydroxyproline
  3x4Hyp-3Hyp-COL13A1 (LOC101747522): with 3 x (2S,4R)-4-hydroxyproline, (2S,3S)-3-hydroxyproline
  Homologues of 3x4Hyp-GalHyl-COL13A1 = any of 3x4Hyp-GalHyl-COL13A1 (COL16A1), 3x4Hyp-GalHyl-COL13A1 (LOC101747522)
  3x4Hyp-GalHyl-COL13A1 (COL16A1): with 3 x (2S,4R)-4-hydroxyproline, O5-galactosyl-L-hydroxylysine
  3x4Hyp-GalHyl-COL13A1 (LOC101747522): with 3 x (2S,4R)-4-hydroxyproline, O5-galactosyl-L-hydroxylysine
  Homologues of 3x4Hyp-5Hyl-COL13A1 = any of 3x4Hyp-5Hyl-COL13A1 (COL16A1), 3x4Hyp-5Hyl-COL13A1 (LOC101747522)
  3x4Hyp-5Hyl-COL13A1 (COL16A1): with 3 x (2S,4R)-4-hydroxyproline, (2S,5R)-5-hydroxylysine
  3x4Hyp-5Hyl-COL13A1 (LOC101747522): with 3 x (2S,4R)-4-hydroxyproline, (2S,5R)-5-hydroxylysine
  Homologues of 3x4Hyp-GlcGalHyl-COL13A1 = any of 3x4Hyp-GlcGalHyl-COL13A1 (COL16A1), 3x4Hyp-GlcGalHyl-COL13A1 (LOC101747522)
  3x4Hyp-GlcGalHyl-COL13A1 (COL16A1): with 3 x (2S,4R)-4-hydroxyproline, O5-glucosylgalactosyl-L-hydroxylysine
  3x4Hyp-GlcGalHyl-COL13A1 (LOC101747522): with 3 x (2S,4R)-4-hydroxyproline, O5-glucosylgalactosyl-L-hydroxylysine
  Homologues of 3x4Hyp-COL13A1 = any of 3x4Hyp-COL13A1 (COL16A1), 3x4Hyp-COL13A1 (LOC101747522)
  3x4Hyp-COL13A1 (COL16A1): with 3 x (2S,4R)-4-hydroxyproline
  3x4Hyp-COL13A1 (LOC101747522): with 3 x (2S,4R)-4-hydroxyproline
  Homologues of GalHyl-COL13A1 = any of GalHyl-COL13A1 (COL16A1), GalHyl-COL13A1 (LOC101747522)
  GalHyl-COL13A1 (COL16A1): with O5-galactosyl-L-hydroxylysine
  GalHyl-COL13A1 (LOC101747522): with O5-galactosyl-L-hydroxylysine
  Homologues of 5Hyl-COL13A1 = any of 5Hyl-COL13A1 (COL16A1), 5Hyl-COL13A1 (LOC101747522)
  5Hyl-COL13A1 (COL16A1): with (2S,5R)-5-hydroxylysine
  5Hyl-COL13A1 (LOC101747522): with (2S,5R)-5-hydroxylysine
  Homologues of COL13A1 = any of COL16A1(1-717), COL13A1 (LOC101747522)
  Homologues of GlcGalHyl-COL13A1 = any of GlcGalHyl-COL13A1 (COL16A1), GlcGalHyl-COL13A1 (LOC101747522)
  GlcGalHyl-COL13A1 (COL16A1): with O5-glucosylgalactosyl-L-hydroxylysine
  GlcGalHyl-COL13A1 (LOC101747522): with O5-glucosylgalactosyl-L-hydroxylysine
  Collagen type XIII:Integrin alpha1beta1 = complex of Collagen type XIII, ITGA1:ITGB1
PMID: 10713152, 9885280

(20) COMP binds Integrin alpha5beta1, Integrin alphaVbeta3, CD47
Inputs: Integrin alpha5beta1, Integrin alphaVbeta3, CD47 [plasma membrane] + COMP pentamer [extracellular region]
Outputs: COMP pentamer:Integrin alpha5beta1, Integrin alphaVbeta3, CD47 [plasma membrane]
Where:
  Integrin alpha5beta1, Integrin alphaVbeta3, CD47 = any of Integrin alpha5beta1, Integrin alphaVbeta3, CD47
  COMP pentamer = complex of 5 COMP
  COMP pentamer:Integrin alpha5beta1, Integrin alphaVbeta3, CD47 = complex of Integrin alpha5beta1, Integrin alphaVbeta3, CD47, COMP pentamer
PMID: 15345499, 1556122, 16051604, 20033473, 1556121, 10601736

(21) Interaction of integrin alphaIIbbeta3 with Fibronectin
Inputs: FN1(32-2477) [extracellular region] + Integrin alphaIIb:beta3 [plasma membrane]
Outputs: Integrin alpha2bbeta3:FN1(32-2386) [plasma membrane]
Where:
  Integrin alpha2bbeta3:FN1(32-2386) = complex of FN1(32-2477), Integrin alphaIIb:beta3
PMID: 16933105

(22) Interaction of integrin alphaVbeta3 with Tenascin
Inputs: Integrin alphaVbeta3 [plasma membrane] + TNC [extracellular region]
Outputs: Integrin alphaVbeta3:Tenascin [plasma membrane]
Where:
  Integrin alphaVbeta3:Tenascin = complex of Integrin alphaVbeta3, TNC
PMID: 8798654

(23) MADCAM1-1 binds Integrin alpha4beta7
Inputs: Integrin alpha4beta7 + 2 MADCAM1-1
Outputs: Integrin alpha4beta7:MADCAM1
Location: plasma membrane
Where:
  Integrin alpha4beta7 = complex of LOC107049666, ITGA4
  Integrin alpha4beta7:MADCAM1 = complex of Integrin alpha4beta7, 2 MADCAM1-1
PMID: 11807247, 9700512

(24) Collagen type IX binds integrin alpha11beta1
Inputs: Integrin alpha11beta1 [plasma membrane] + Collagen type IX [extracellular region]
Outputs: Collagen type X:Integrin alpha11beta1 [plasma membrane]
Where:
  Integrin alpha11beta1 = complex of ITGA11, ITGB1
  Collagen type IX = complex of 3x4Hyp-3Hyp-GalHyl-COL9A1 (LOC416696), 3x4Hyp-3Hyp-GalHyl-COL9A3, 3x4Hyp-3Hyp-GalHyl-COL9A2
  3x4Hyp-3Hyp-GalHyl-COL9A1 (LOC416696): with 3 x (2S,4R)-4-hydroxyproline, (2S,3S)-3-hydroxyproline, O5-galactosyl-L-hydroxylysine
  3x4Hyp-3Hyp-GalHyl-COL9A3: with (2S,3S)-3-hydroxyproline, 3 x (2S,4R)-4-hydroxyproline, O5-galactosyl-L-hydroxylysine
  3x4Hyp-3Hyp-GalHyl-COL9A2: with 3 x (2S,4R)-4-hydroxyproline, (2S,3S)-3-hydroxyproline, O5-galactosyl-L-hydroxylysine
  Collagen type X:Integrin alpha11beta1 = complex of Integrin alpha11beta1, Collagen type IX
PMID: 15383545

(25) LUM (lumican) binds integrin alpha2beta1
Inputs: LUM [extracellular region] + ITGA2:ITGB1 [plasma membrane]
Outputs: LUM:Integrin alpha2beta1 [plasma membrane]
Where:
  ITGA2:ITGB1 = complex of ITGA2, ITGB1
  LUM:Integrin alpha2beta1 = complex of LUM, ITGA2:ITGB1
PMID: 12766039, 12089156, 20705068, 21752432

(26) Collagen types III, IV, V, VI, VIII, IX, XVI bind integrins alpha1beta1 and alpha2beta1
Inputs: Collagen types III, IV, V, VI, VIII, IX, XVI [extracellular region] + Integrin alpha1beta1, alpha2beta1, alpha10beta1 [plasma membrane]
Outputs: Collagen types III, IV, V, VI, VIII, IX, XVI:Integrins alpha1beta 1, alpha2beta1 [plasma membrane]
Where:
  Collagen types III, IV, V, VI, VIII, IX, XVI = any of Collagen type III fibril, Collagen IV, Collagen type IX, Collagen type XVI
  Collagen IV = any of Collagen type IV alpha1.alpha1.alpha2 network, Collagen type IV alpha1.alpha2.alpha5.alpha6 network
  Collagen type XVI = complex of 3 3x4Hyp-3Hyp-GalHyl-COL16A1
  3x4Hyp-3Hyp-GalHyl-COL16A1: with 3 x (2S,4R)-4-hydroxyproline, (2S,3S)-3-hydroxyproline, O5-galactosyl-L-hydroxylysine
  Integrin alpha1beta1, alpha2beta1, alpha10beta1 = any of ITGA2:ITGB1, ITGA1:ITGB1
  Collagen types III, IV, V, VI, VIII, IX, XVI:Integrins alpha1beta 1, alpha2beta1 = complex of Collagen types III, IV, V, VI, VIII, IX, XVI, Integrin alpha1beta1, alpha2beta1, alpha10beta1
PMID: 12682293, 10811134, 11518510, 10713152, 9837901, 16731529, 15899827, 10986291, 16754661, 8344274, 8118028, 7615681, 15383545, 23149016, 11572855, 18775695, 10617582, 10366422

(27) Tetrastatin binds integrin alphaVbeta3
Inputs: Integrin alphaVbeta3 [plasma membrane] + 3x4Hyp-3Hyp-GalHyl-COL4A4 NC1 domain [extracellular region]
Outputs: Tetrastatin:Integrin alphaVbeta3 [plasma membrane]
Where:
  3x4Hyp-3Hyp-GalHyl-COL4A4 NC1 domain: with 3 x (2S,4R)-4-hydroxyproline, (2S,3S)-3-hydroxyproline, O5-galactosyl-L-hydroxylysine
  Tetrastatin:Integrin alphaVbeta3 = complex of Integrin alphaVbeta3, 3x4Hyp-3Hyp-GalHyl-COL4A4 NC1 domain
PMID: 22539938

(28) THBS1 (Thrombospondin-1) binds Integrin alpha3beta1, alpha4beta1
Inputs: THBS1 trimer [extracellular region] + Integrin alpha3beta1, alpha4beta1 [plasma membrane]
Outputs: Integrin alpha3beta1, alpha4beta1:THBS1 trimer [plasma membrane]
Where:
  THBS1 trimer = complex of 3 THBS1
  Integrin alpha3beta1, alpha4beta1 = any of Integrin alpha3beta1, ITGA4:ITGB1
  Integrin alpha3beta1, alpha4beta1:THBS1 trimer = complex of THBS1 trimer, Integrin alpha3beta1, alpha4beta1
PMID: 11980922, 10982388

(29) Interaction of integrin alphaIIbbeta3 with von Willebrand factor
Inputs: VWF multimer [extracellular region] + Integrin alphaIIb:beta3 [plasma membrane]
Outputs: Integrin alphaIIbbeta3:VWF multimer [plasma membrane]
Where:
  Integrin alphaIIbbeta3:VWF multimer = complex of VWF multimer, Integrin alphaIIb:beta3
PMID: 11713259, 12585966

Participating genes (44): 6591, BSG, CD44, CD47, COL16A1, COL18A1, COL4A1, COL4A2, COL4A4, COL9A2, COL9A3, COMP, FBN1, FN1, ITGA1, ITGA11, ITGA2, ITGA2B, ITGA3, ITGA4, ITGA5, ITGA6, ITGA8, ITGA9, ITGAD, ITGAV, ITGB1, ITGB2, ITGB3, ITGB5, ITGB6, ITGB8, JAM2, JAM3, LOC101747522, LOC107049666, LOC416696, LUM, MADCAM1, PECAM1, SPP1, THBS1, TNC, VTN